EMBL GEMs Weeksella virosa DSM 16922: Lysine biosynthesis
Organism: Weeksella virosa DSM 16922
4 reactions and 3 genes.
The model file names no subsystems; reactions are grouped by the subsystem or pathway that their identifiers have in BiGG, VMH, KEGG or MetaCyc, so a group may be only a fragment of its pathway.

reaction | equation | compartment | EC | gene rule | PMID
DHDPRx_r: Dihydrodipicolinate reductase (NADH) reversible | 2,3-Dihydrodipicolinate + H+ + NADH <-> NAD+ + 2,3,4,5-Tetrahydrodipicolinate | cytosol | 1.3.1.26 | WP_013599157.1 | -
THPAT: L-2,3,4,5-tetrahydrodipicolinate N2-acetyltransferase | Acetyl-CoA + H2O + 2,3,4,5-Tetrahydrodipicolinate -> CoA + N-Acetyl-L-2-amino-6-oxopimelate | cytosol | 2.3.1.89 | WP_013598051.1 | -
ADAPAT: E N-acetyl-L,L-diaminopimelate aminotransferase | L-Glutamate + N-Acetyl-L-2-amino-6-oxopimelate <-> 2-Oxoglutarate + N6-Acetyl-LL-2,6-diaminoheptanedioate | cytosol | 2.6.1.- | WP_013597415.1 | -
DAPDA: N-acetyl-L,L-diaminopimelate deacetylase | H2O + N6-Acetyl-LL-2,6-diaminoheptanedioate <-> LL-2,6-Diaminoheptanedioate + Acetate | cytosol | 3.5.1.47 | - | -

Genes: WP_013597415.1, WP_013599157.1, WP_013598051.1